MapMan bin: Cell cycle organisation > mitosis and meiosis
Species: Selaginella moellendorffii
Database: MapMan bin assignment (PLAZA 5.0)
Identifier: 13.3
Parent bin: Cell cycle organisation
Child terms with annotated genes: Cell cycle organisation > mitosis and meiosis > chromatin condensation (6); Cell cycle organisation > mitosis and meiosis > chromosome segregation (11); Cell cycle organisation > mitosis and meiosis > metaphase to anaphase transition (19); Cell cycle organisation > mitosis and meiosis > sister chromatid separation (21); Cell cycle organisation > mitosis and meiosis > meiotic recombination (72)

Cell cycle organisation > mitosis and meiosis > chromatin condensation (6):
- SMO076G0001
- SMO144G0076
- SMO351G0392
- SMO364G0657
- SMO367G0263
- SMO367G0335

Cell cycle organisation > mitosis and meiosis > chromosome segregation (11):
SMO116G0115, SMO118G0145, SMO165G0126, SMO172G0099, SMO172G0211, SMO196G0030, SMO200G0114, SMO203G0255, SMO254G0006, SMO364G0587, SMO367G0361

Cell cycle organisation > mitosis and meiosis > metaphase to anaphase transition (19):
SMO105G0008 SMO116G0106 SMO118G0311 SMO119G0264 SMO119G0467 SMO137G0236 SMO144G0130 SMO147G0289 SMO147G0315 SMO165G0101 SMO174G0184 SMO244G0086 SMO331G0080 SMO347G0665 SMO356G0205 SMO361G0528 SMO361G0530 SMO367G0434 SMO367G0740

Cell cycle organisation > mitosis and meiosis > sister chromatid separation (21):
SMO119G0519, SMO367G1200, SMO361G0195, SMO228G0140, SMO147G0253, SMO147G0311, SMO116G0292, SMO169G0190, SMO351G0170, SMO343G0088, SMO343G0014, SMO266G0020, SMO116G0168, SMO201G0213, SMO361G0676, SMO356G0219, SMO352G0017, SMO347G0479, SMO142G0069, SMO356G0583, SMO367G0158

Cell cycle organisation > mitosis and meiosis > meiotic recombination (72):
- SMO062G0004
- SMO110G0002
- SMO110G0004
- SMO110G0011
- SMO110G0012
- SMO114G0082
- SMO115G0028
- SMO116G0148
- SMO116G0385
- SMO117G0078
- SMO117G0161
- SMO117G0361
- SMO118G0355
- SMO119G0217
- SMO119G0513
- SMO133G0018
- SMO134G0006
- SMO134G0060
- SMO134G0249
- SMO146G0204
- SMO146G0239
- SMO169G0207
- SMO169G0286
- SMO173G0006
- SMO173G0041
- SMO182G0002
- SMO196G0201
- SMO200G0191
- SMO201G0221
- SMO202G0046
- SMO203G0018
- SMO203G0092
- SMO203G0199
- SMO203G0244
- SMO217G0009
- SMO230G0003
- SMO252G0014
- SMO252G0017
- SMO271G0057
- SMO274G0007
- SMO286G0019
- SMO288G0013
- SMO321G0001
- SMO327G0004
- SMO327G0008
- SMO327G0027
- SMO331G0063
- SMO331G0064
- SMO331G0066
- SMO331G0087
- SMO331G0089
- SMO337G0105
- SMO340G0102
- SMO340G0170
- SMO340G0188
- SMO340G0235
- SMO347G0170
- SMO351G0024
- SMO351G0379
- SMO352G0072
- SMO353G0258
- SMO354G0006
- SMO356G0016
- SMO356G0690
- SMO356G0717
- SMO358G0161
- SMO358G0534
- SMO361G0064
- SMO361G0366
- SMO364G0179
- SMO367G0284
- SMO367G1049
